L-leucine degradation in Atta colombica

Class: Amino-acid degradation. Proteins placed by automatic annotation (unreviewed entries).

Sub-pathway: (S)-3-hydroxy-3-methylglutaryl-CoA from 3-isovaleryl-CoA
Step 1 of 3: isovaleryl-CoA dehydrogenase (EC 1.3.8.4); short-chain acyl-CoA dehydrogenase (EC 1.3.8.1). Genes: ALC53_09598 (A0A151I1H8)
  3-methylbutanoyl-CoA + oxidized [electron-transfer flavoprotein] + H(+) = 3-methylbut-2-enoyl-CoA + reduced [electron-transfer flavoprotein] [RHEA:12276]
  butanoyl-CoA + oxidized [electron-transfer flavoprotein] + H(+) = (2E)-butenoyl-CoA + reduced [electron-transfer flavoprotein] [RHEA:24004]
  hexanoyl-CoA + oxidized [electron-transfer flavoprotein] + H(+) = (2E)-hexenoyl-CoA + reduced [electron-transfer flavoprotein] [RHEA:43464]
  pentanoyl-CoA + oxidized [electron-transfer flavoprotein] + H(+) = (2E)-pentenoyl-CoA + reduced [electron-transfer flavoprotein] [RHEA:43456]
Step 2 of 3: methylcrotonoyl-CoA carboxylase (EC 6.4.1.4). Genes: ALC53_05507 (A0A195BIL3)
  3-methylbut-2-enoyl-CoA + hydrogencarbonate + ATP = 3-methyl-(2E)-glutaconyl-CoA + ADP + phosphate + H(+) [RHEA:13589]
